One subsystem of Path2Models BMID000000142767, a genome-scale metabolic model of Burkholderia phenoliruptrix BR3459a: 13 reactions and 19 genes.
The model assigns no subsystems; reactions are grouped by the KEGG pathway of their KEGG reaction, so a group may be only a fragment of its pathway. Arrows are two-way because the pipeline did not curate directions.

reaction | equation | compartment | EC | gene rule | PMID
R07671 | ascorbate + Protein N(pi)-phospho-L-histidine <-> Protein histidine + L-ascorbate-6-phosphate | intracellular | 2.7.1.69 | BUPH_04150 | -
R03277 | pyruvate + 2-hydroxy-3-oxopropanoate <-> 2-dehydro-3-deoxy-D-glucarate(2-) | intracellular | 4.1.2.20 | BUPH_03967 or BUPH_06165 | -
D-glucarate hydro-lyase | H2O + 2-dehydro-3-deoxy-D-glucarate(2-) <-> D-glucarate | intracellular | 4.2.1.40 | BUPH_01112 | -
D-Glucarate hydro-lyase | H2O + 5-dehydro-4-deoxy-D-glucarate(2-) <-> D-glucarate | intracellular | 4.2.1.40 | BUPH_01112 | -
D-Glucuronolactone:NAD+ oxidoreductase | 3 H(+) + NADH(2-) + D-glucarate <-> D-glucurono-6,3-lactone + 2 H2O + NAD(+) | intracellular | 1.2.1.3 | BUPH_00975 or BUPH_01593 or BUPH_03901 or BUPH_05064 or BUPH_05335 | -
UDP-glucose:NAD+ 6-oxidoreductase | H2O + UDP-D-glucose(2-) + 2 NAD(+) <-> 3 H(+) + 2 NADH(2-) + UDP-alpha-D-glucuronate(3-) | intracellular | 1.1.1.22 | BUPH_02174 or BUPH_03200 | -
L-galactose:NAD+ 1-oxidoreductase | H(+) + NADH(2-) + L-galactono-1,4-lactone <-> L-galactopyranose + NAD(+) | intracellular | 1.1.1.122, 1.1.1.316 | BUPH_01405 | -
5-Dehydro-4-deoxy-D-glucarate tartronate-semialdehyde-lyase | pyruvate + 2-hydroxy-3-oxopropanoate <-> 5-dehydro-4-deoxy-D-glucarate(2-) | intracellular | 4.1.2.20 | BUPH_03967 or BUPH_06165 | -
galactarate hydro-lyase (5-dehydro-4-deoxy-D-glucarate-forming) | H2O + 5-dehydro-4-deoxy-D-glucarate(2-) <-> D-galactarate | intracellular | 4.2.1.42 | BUPH_06160 | -
5-Dehydro-4-deoxy-D-glucarate hydro-lyase (decarboxylating) | H(+) + 5-dehydro-4-deoxy-D-glucarate(2-) <-> CO(2) + H2O + 2,5-dioxopentanoate | intracellular | 4.2.1.41 | BUPH_01111 or BUPH_06161 | -
2,5-dioxopentanoate:NADP+ 5-oxidoreductase | H2O + NADP(+) + 2,5-dioxopentanoate <-> 2 H(+) + 2-oxoglutarate + NADPH | intracellular | 1.2.1.-, 1.2.1.26, 1.2.1.3 | BUPH_00975 or BUPH_01593 or BUPH_03901 or BUPH_05064 or BUPH_05335 | -
L-Gulono-1,4-lactone lactonohydrolase | H2O + L-gulono-1,4-lactone <-> H(+) + L-gulonate | intracellular | 3.1.1.17, 3.1.1.25 | BUPH_00923 or BUPH_01006 or BUPH_04451 | -
L-Arabinono-1,4-lactone lactonohydrolase | H(+) + L-arabinonate <-> L-arabinono-1,4-lactone + H2O | intracellular | 3.1.1.15 | BUPH_03576 | -

Subsystem: Ascorbate and aldarate metabolism